Organism: Bifidobacterium platyrrhinorum. Proteins placed by automatic annotation (unreviewed entries).

Member: aconitate hydratase (EC 4.2.1.3). Genes: acnA (GFD21_01310, A0A6L9STE2)
  citrate = D-threo-isocitrate [RHEA:10336]
Member: 3-isopropylmalate dehydratase (EC 4.2.1.33). Genes: leuC (GFD21_10790, A0A6L9SUM5)
  (2R,3S)-3-isopropylmalate = (2S)-2-isopropylmalate [RHEA:32287]

Pathway: propanoate degradation (organic acid metabolism) in Bifidobacterium platyrrhinorum.
